EMBL GEMs Oenococcus oeni PSU 1: Amino acids and related molecules
Organism: Oenococcus oeni PSU 1
7 reactions and 5 genes.
The model file names no subsystems; reactions are grouped by the subsystem or pathway that their identifiers have in BiGG, VMH, KEGG or MetaCyc, so a group may be only a fragment of its pathway.

1. Tetrahydrodipicolinate acetyltransferase, EC 2.3.1.-, 2.3.1.89
   Acetyl-CoA + H2O + 2,3,4,5-Tetrahydrodipicolinate → CoA + N Acetyl L 2 amino 6 oxopimelate  (cytosol)
   Genes: dapD

2. Acetyl L L diaminopimelate aminotransferase
   L-Glutamate + N Acetyl L 2 amino 6 oxopimelate → 2-Oxoglutarate + N6 Acetyl LL 2 6 diaminopimelate  (cytosol)
   Genes: WP_002820601.1

3. N6 acetyl LL 2 6 diaminoheptanedioate amidohydrolase
   H2O + N6 Acetyl LL 2 6 diaminopimelate ⇌ LL-2,6-Diaminoheptanedioate + Acetate  (cytosol)
   Genes: WP_011677549.1

4. L methionine R oxide reductase  trdrd
   Reduced thioredoxin + L methionine R oxide → H2O + L-Methionine + Oxidized thioredoxin  (cytosol)
   Genes: msrB

5. L methionine R oxide  H2O2
   Hydrogen peroxide + L-Methionine → H2O + L methionine R oxide  (cytosol)
   Genes: msrB

6. L methionine S oxide reductase  H2O2
   Hydrogen peroxide + L-Methionine → H2O + L Methionine S oxide  (cytosol)
   Genes: WP_011677757.1

7. L methionine S oxide reductase  trdrd, EC 1.8.4.13, 1.8.4.14
   Reduced thioredoxin + L Methionine S oxide → H2O + L-Methionine + Oxidized thioredoxin  (cytosol)
   Genes: WP_011677757.1

Genes: WP_011677549.1, dapD, WP_002820601.1, msrB, WP_011677757.1